Pyridoxine 5'-phosphate biosynthesis in Olivibacter domesticus

Class: Cofactor biosynthesis. Proteins placed by automatic annotation (unreviewed entries).

Sub-pathway: pyridoxine 5'-phosphate from D-erythrose 4-phosphate
Step 3 of 5: phosphoserine transaminase (EC 2.6.1.52). Genes: serC (SAMN05661044_02298, A0A1H7PN38)
  4-(phosphooxy)-L-threonine + 2-oxoglutarate = (R)-3-hydroxy-2-oxo-4-phosphooxybutanoate + L-glutamate [RHEA:16573]
  O-phospho-L-serine + 2-oxoglutarate = 3-phosphooxypyruvate + L-glutamate [RHEA:14329]
Step 5 of 5: pyridoxine 5'-phosphate synthase (EC 2.6.99.2). Genes: pdxJ (SAMN05661044_03173, A0A1H7SFN1)
  3-amino-2-oxopropyl phosphate + 1-deoxy-D-xylulose 5-phosphate = pyridoxine 5'-phosphate + phosphate + 2 H2O + H(+) [RHEA:15265]
